Clusters of the STRING functional association network
Organism: Oryza meridionalis
Each line gives the genes, then the name.

A0A0E0C3B4, A0A0E0CQ68, A0A0E0D7Q1, A0A0E0DHT7, A0A0E0DWP6, A0A0E0E845, A0A0E0E8A2, A0A0E0E8P9, A0A0E0EI06, A0A0E0EXM5 -> Pentose-phosphate shunt, non-oxidative branch, and Phosphoribulokinase
A0A0E0C3B4, A0A0E0DWP6, A0A0E0E8A2, A0A0E0EI06, A0A0E0EXM5 -> Insulin effects increased synthesis of Xylulose-5-Phosphate, and Cupin 2, conserved barrel
A0A0E0CQ68, A0A0E0D7Q1, A0A0E0DHT7, A0A0E0E845, A0A0E0E8P9 -> Pentose-phosphate shunt, non-oxidative branch, and Phosphoribulokinase
A0A0E0BWS9, A0A0E0BYU4, A0A0E0C398, A0A0E0C3B3, A0A0E0C479, A0A0E0C512, A0A0E0C787, A0A0E0C7Z4, A0A0E0C8P9, A0A0E0C9L7, A0A0E0CFQ3, A0A0E0CFR0, A0A0E0CGF6, A0A0E0CJC2, A0A0E0CKI3, A0A0E0CQS7, A0A0E0CSM3, A0A0E0CWZ4, A0A0E0CZD4, A0A0E0D3Z8, A0A0E0DCA2, A0A0E0DD37, A0A0E0DFY2, A0A0E0DHN6, A0A0E0DQ21, A0A0E0DTD5, A0A0E0DTE9, A0A0E0DXF3, A0A0E0DXS2, A0A0E0E2G9, A0A0E0E5L7, A0A0E0E6W4, A0A0E0EAL4, A0A0E0ED98, A0A0E0EG73, A0A0E0EM09, A0A0E0EQN9, A0A0E0ER71, A0A0E0ES94, A0A0E0EUH7, A0A0E0EWC4, A0A0E0EY66, A0A0E0F0B8, A0A0E0F4Q0, A0A0E0F8E6, A0A0E0F9Q2 -> Mixed, incl. NAF domain, and Calcineurin B-like
A0A0E0BZ59, A0A0E0C652, A0A0E0C759, A0A0E0C990, A0A0E0CAA6, A0A0E0CDU0, A0A0E0CJ53, A0A0E0CLP4, A0A0E0CP42, A0A0E0CP60, A0A0E0CR51, A0A0E0CRN2, A0A0E0CS97, A0A0E0CWE5, A0A0E0CXC1, A0A0E0CXM3, A0A0E0CYY4, A0A0E0CZ63, A0A0E0D3J1, A0A0E0D5L6, A0A0E0D5T8, A0A0E0D848, A0A0E0DEV9, A0A0E0DJ88, A0A0E0DMA5, A0A0E0DSC5, A0A0E0DUL7, A0A0E0E086, A0A0E0EB88, A0A0E0EFJ4, A0A0E0EG63, A0A0E0EMA1, A0A0E0ESN0, A0A0E0EV63, A0A0E0EYK8, A0A0E0F5P6, A0A0E0FA38, A0A0E0FDE1 -> Mixed, incl. Glutamate metabolic process, and Glutamate and glutamine metabolism
A0A0E0BZ59, A0A0E0C652, A0A0E0C759, A0A0E0C990, A0A0E0CAA6, A0A0E0CDU0, A0A0E0CJ53, A0A0E0CLP4, A0A0E0CP42, A0A0E0CP60, A0A0E0CR51, A0A0E0CRN2, A0A0E0CS97, A0A0E0CWE5, A0A0E0CXC1, A0A0E0CXM3, A0A0E0D5L6, A0A0E0D848, A0A0E0DEV9, A0A0E0DMA5, A0A0E0DSC5, A0A0E0DUL7, A0A0E0EB88, A0A0E0EFJ4, A0A0E0EG63, A0A0E0EMA1, A0A0E0ESN0, A0A0E0EV63, A0A0E0EYK8, A0A0E0F5P6, A0A0E0FA38, A0A0E0FDE1 -> Mixed, incl. Glutamate and glutamine metabolism, and Glutamate metabolic process
A0A0E0BZ59, A0A0E0C652, A0A0E0C759, A0A0E0C990, A0A0E0CAA6, A0A0E0CDU0, A0A0E0CJ53, A0A0E0CP42, A0A0E0CP60, A0A0E0CR51, A0A0E0CS97, A0A0E0CXC1, A0A0E0CXM3, A0A0E0D5L6, A0A0E0D848, A0A0E0DEV9, A0A0E0DMA5, A0A0E0DSC5, A0A0E0DUL7, A0A0E0EB88, A0A0E0EFJ4, A0A0E0EMA1, A0A0E0ESN0, A0A0E0EYK8, A0A0E0FA38 -> Mixed, incl. Glutamate and glutamine metabolism, and Aldehyde dehydrogenase (NAD+) activity
A0A0E0BZ59, A0A0E0C652, A0A0E0C759, A0A0E0CAA6, A0A0E0CJ53, A0A0E0CP42, A0A0E0CP60, A0A0E0CR51, A0A0E0CXC1, A0A0E0D5L6, A0A0E0D848, A0A0E0DSC5, A0A0E0DUL7, A0A0E0EFJ4, A0A0E0EYK8, A0A0E0FA38 -> Glutamate and glutamine metabolism, and Glutamate synthase domain
A0A0E0BZ59, A0A0E0C759, A0A0E0CAA6, A0A0E0CP42, A0A0E0CXC1, A0A0E0D5L6, A0A0E0DSC5, A0A0E0FA38 -> L-proline biosynthetic process, and Ammonia ligase activity
A0A0E0BWS9, A0A0E0C398, A0A0E0C479, A0A0E0C512, A0A0E0C787, A0A0E0C7Z4, A0A0E0C8P9, A0A0E0C9L7, A0A0E0CFQ3, A0A0E0CFR0, A0A0E0CGF6, A0A0E0CJC2, A0A0E0CKI3, A0A0E0CQS7, A0A0E0CSM3, A0A0E0CWZ4, A0A0E0CZD4, A0A0E0D3Z8, A0A0E0DCA2, A0A0E0DD37, A0A0E0DFY2, A0A0E0DHN6, A0A0E0DQ21, A0A0E0DTD5, A0A0E0DXF3, A0A0E0DXS2, A0A0E0E2G9, A0A0E0E5L7, A0A0E0E6W4, A0A0E0EAL4, A0A0E0ED98, A0A0E0EG73, A0A0E0EM09, A0A0E0EQN9, A0A0E0ES94, A0A0E0EUH7, A0A0E0EWC4, A0A0E0F0B8, A0A0E0F4Q0, A0A0E0F8E6, A0A0E0F9Q2 -> Mixed, incl. Calcineurin B-like, and NAF domain
A0A0E0BWS9, A0A0E0C479, A0A0E0C512, A0A0E0C787, A0A0E0C7Z4, A0A0E0C8P9, A0A0E0C9L7, A0A0E0CFQ3, A0A0E0CGF6, A0A0E0CKI3, A0A0E0CSM3, A0A0E0CWZ4, A0A0E0CZD4, A0A0E0D3Z8, A0A0E0DD37, A0A0E0DFY2, A0A0E0DHN6, A0A0E0DQ21, A0A0E0DXF3, A0A0E0DXS2, A0A0E0E2G9, A0A0E0E5L7, A0A0E0E6W4, A0A0E0ED98, A0A0E0EG73, A0A0E0EM09, A0A0E0EQN9, A0A0E0ES94, A0A0E0EUH7, A0A0E0EWC4, A0A0E0F0B8, A0A0E0F4Q0, A0A0E0F8E6, A0A0E0F9Q2 -> Mixed, incl. NAF domain, and Calcineurin B-like
A0A0E0C652, A0A0E0CJ53, A0A0E0CP60, A0A0E0D848, A0A0E0DUL7, A0A0E0EFJ4 -> Oxidoreductase activity, acting on the CH-NH2 group of donors, NAD or NADP as acceptor
A0A0E0BWS9, A0A0E0C479, A0A0E0C512, A0A0E0C787, A0A0E0C7Z4, A0A0E0C9L7, A0A0E0CFQ3, A0A0E0CGF6, A0A0E0CKI3, A0A0E0CSM3, A0A0E0CWZ4, A0A0E0D3Z8, A0A0E0DD37, A0A0E0DFY2, A0A0E0DQ21, A0A0E0DXF3, A0A0E0E2G9, A0A0E0E5L7, A0A0E0ED98, A0A0E0EM09, A0A0E0EQN9, A0A0E0ES94, A0A0E0EUH7, A0A0E0EWC4, A0A0E0F0B8, A0A0E0F8E6 -> Mixed, incl. NAF domain, and Calcineurin B-like
A0A0E0BWS9, A0A0E0C479, A0A0E0C512, A0A0E0C787, A0A0E0C9L7, A0A0E0CGF6, A0A0E0CKI3, A0A0E0CWZ4, A0A0E0DD37, A0A0E0DFY2, A0A0E0DQ21, A0A0E0DXF3, A0A0E0E2G9, A0A0E0E5L7, A0A0E0ED98, A0A0E0EM09, A0A0E0EQN9, A0A0E0ES94, A0A0E0EUH7, A0A0E0F0B8, A0A0E0F8E6 -> Mixed, incl. Calcineurin B-like, and NAF domain
A0A0E0CDU0, A0A0E0CS97, A0A0E0DEV9, A0A0E0EB88, A0A0E0EMA1, A0A0E0ESN0 -> Mixed, incl. Glutamate decarboxylase, and Pyrimidine catabolism
A0A0E0BWS9, A0A0E0C479, A0A0E0C787, A0A0E0C9L7, A0A0E0CGF6, A0A0E0DD37, A0A0E0DFY2, A0A0E0E2G9, A0A0E0EM09, A0A0E0EQN9, A0A0E0ES94, A0A0E0EUH7, A0A0E0F8E6 -> Mixed, incl. Calcineurin B-like, and NAF domain
A0A0E0CZ63, A0A0E0D3J1, A0A0E0D5T8, A0A0E0DJ88, A0A0E0E086 -> Asparaginase activity, and L-asparagine metabolic process
A0A0E0BWS9, A0A0E0C479, A0A0E0C9L7, A0A0E0CGF6, A0A0E0DD37, A0A0E0E2G9, A0A0E0ES94, A0A0E0F8E6 -> Mixed, incl. Regulation of nitric oxide metabolic process, and NAF domain
A0A0E0CEP8, A0A0E0CJZ9, A0A0E0CPB5, A0A0E0CQB5, A0A0E0CQF3, A0A0E0CUL6, A0A0E0CWL2, A0A0E0CYU4, A0A0E0CZB2, A0A0E0CZG7, A0A0E0D2F9, A0A0E0D2G1, A0A0E0D3Q3, A0A0E0D8Y5, A0A0E0DAE4, A0A0E0DLI2, A0A0E0E0X6, A0A0E0EAX8, A0A0E0EDQ3, A0A0E0EMW4, A0A0E0EVP1, A0A0E0EZB9, A0A0E0EZC0, A0A0E0F033, A0A0E0F0B3, A0A0E0FAN1 -> Arginine biosynthetic process, and LL-diaminopimelate aminotransferase/aminotransferase ALD1
A0A0E0CEP8, A0A0E0CPB5, A0A0E0CQB5, A0A0E0CQF3, A0A0E0CYU4, A0A0E0CZG7, A0A0E0D2F9, A0A0E0D2G1, A0A0E0D3Q3, A0A0E0D8Y5, A0A0E0DLI2, A0A0E0E0X6, A0A0E0EAX8, A0A0E0EDQ3, A0A0E0EVP1, A0A0E0EZB9, A0A0E0EZC0, A0A0E0F033, A0A0E0FAN1 -> Arginine biosynthetic process, and Aminoacylase activity
A0A0E0CEP8, A0A0E0CPB5, A0A0E0CQB5, A0A0E0CQF3, A0A0E0CYU4, A0A0E0D2G1, A0A0E0D3Q3, A0A0E0D8Y5, A0A0E0DLI2, A0A0E0EVP1, A0A0E0F033, A0A0E0FAN1 -> Arginine biosynthetic process
A0A0E0CQB5, A0A0E0CQF3, A0A0E0EVP1, A0A0E0F033, A0A0E0FAN1 -> Aspartate/ornithine carbamoyltransferase, and Carbamoyl-phosphate synthase (glutamine-hydrolyzing) activity
A0A0E0CPB5, A0A0E0CYU4, A0A0E0D2G1, A0A0E0D3Q3, A0A0E0D8Y5, A0A0E0DLI2 -> Arginine biosynthetic process
A0A0E0CJZ9, A0A0E0CUL6, A0A0E0CWL2, A0A0E0CZB2, A0A0E0DAE4, A0A0E0EMW4, A0A0E0F0B3 -> Mixed, incl. LL-diaminopimelate aminotransferase/aminotransferase ALD1, and Ornithine/DAP/Arg decarboxylase
A0A0E0BYN9, A0A0E0C6C4, A0A0E0C6P2, A0A0E0CAY4, A0A0E0CBB4, A0A0E0CGB5, A0A0E0CGE7, PURA, A0A0E0CZP2, A0A0E0D1J8, A0A0E0D6K8, A0A0E0D941, A0A0E0D9L5, A0A0E0DIC6, A0A0E0DKT6, A0A0E0DM46, A0A0E0DP47, A0A0E0DRS5, A0A0E0DWA9, A0A0E0E1G6, A0A0E0E295, A0A0E0E3F0, A0A0E0E3U8, A0A0E0E554, A0A0E0E899, A0A0E0EDK3, A0A0E0EJ49, A0A0E0EST0, A0A0E0ETS9, A0A0E0EZW2, A0A0E0F5G2, A0A0E0FAG8 -> Purine ribonucleoside monophosphate biosynthesis, and Serine family amino acid catabolic process
A0A0E0BYN9, A0A0E0C6C4, A0A0E0CAY4, A0A0E0CBB4, A0A0E0CGE7, PURA, A0A0E0CZP2, A0A0E0D6K8, A0A0E0D941, A0A0E0DKT6, A0A0E0DM46, A0A0E0DP47, A0A0E0DRS5, A0A0E0E1G6, A0A0E0E295, A0A0E0E3F0, A0A0E0EDK3, A0A0E0EJ49, A0A0E0EST0, A0A0E0FAG8 -> De novo IMP biosynthetic process, and Tetrahydrofolate interconversion
A0A0E0BYN9, A0A0E0CAY4, A0A0E0CBB4, A0A0E0CGE7, PURA, A0A0E0CZP2, A0A0E0D941, A0A0E0DKT6, A0A0E0DP47, A0A0E0DRS5, A0A0E0E1G6, A0A0E0E295, A0A0E0E3F0, A0A0E0FAG8 -> De novo IMP biosynthetic process
A0A0E0BYN9, A0A0E0CBB4, A0A0E0CZP2, A0A0E0D941, A0A0E0DP47, A0A0E0DRS5, A0A0E0E1G6 -> De novo IMP biosynthetic process
A0A0E0CAY4, A0A0E0DKT6, A0A0E0E295, A0A0E0E3F0, A0A0E0FAG8 -> De novo IMP biosynthetic process
A0A0E0C6C4, A0A0E0D6K8, A0A0E0DM46, A0A0E0EJ49, A0A0E0EST0 -> Hydroxymethyl-, formyl- and related transferase activity, and Tetrahydrofolate dehydrogenase/cyclohydrolase
A0A0E0C6P2, A0A0E0CGB5, A0A0E0D1J8, A0A0E0D9L5, A0A0E0DIC6, A0A0E0DWA9, A0A0E0E3U8, A0A0E0E554, A0A0E0E899, A0A0E0ETS9, A0A0E0EZW2, A0A0E0F5G2 -> Serine family amino acid catabolic process, and At4g14100-like
A0A0E0C6P2, A0A0E0CGB5, A0A0E0E3U8, A0A0E0E554, A0A0E0ETS9, A0A0E0EZW2, A0A0E0F5G2 -> Glycine cleavage complex, and Serine hydroxymethyltransferase
A0A0E0BY23, A0A0E0C746, A0A0E0C8C1, A0A0E0C9G0, A0A0E0CAZ7, A0A0E0CC45, A0A0E0CC72, A0A0E0CCH4, A0A0E0CI47, A0A0E0CJI5, A0A0E0CL35, A0A0E0CTJ6, A0A0E0CTQ2, A0A0E0CUS0, A0A0E0CVJ6, A0A0E0CWM8, A0A0E0CWM9, A0A0E0CX92, A0A0E0CXJ0, A0A0E0D076, A0A0E0D1D7, A0A0E0D1D8, A0A0E0D446, A0A0E0D663, A0A0E0D6S7, A0A0E0D753, A0A0E0D8P8, A0A0E0D9L3, A0A0E0DGJ1, A0A0E0DH02, A0A0E0DPC5, A0A0E0DRT4, A0A0E0DU74, A0A0E0DX08, A0A0E0DXU4, A0A0E0DZQ8, A0A0E0E1S7, A0A0E0E5X5, A0A0E0EKJ9, A0A0E0ESW2, A0A0E0EUW4, A0A0E0EXG2, A0A0E0EXG3, A0A0E0EXG6, A0A0E0EXY8, A0A0E0EXY9, A0A0E0EY24, A0A0E0EZ33, A0A0E0EZX3, A0A0E0F0R5, A0A0E0F5S6, A0A0E0F6P7, A0A0E0F7V3, A0A0E0F822, A0A0E0FCC5, A0A0E0FDZ6, A0A0E0FEJ7, A0A0E0FEL6, A0A0E0FEL7 -> Sulfur amino acid biosynthetic process, and L-valine transaminase activity
A0A0E0BY23, A0A0E0C746, A0A0E0C8C1, A0A0E0C9G0, A0A0E0CAZ7, A0A0E0CCH4, A0A0E0CI47, A0A0E0CL35, A0A0E0CTJ6, A0A0E0CTQ2, A0A0E0CUS0, A0A0E0CWM8, A0A0E0CWM9, A0A0E0CX92, A0A0E0CXJ0, A0A0E0D076, A0A0E0D1D7, A0A0E0D1D8, A0A0E0D446, A0A0E0D663, A0A0E0D753, A0A0E0D8P8, A0A0E0D9L3, A0A0E0DH02, A0A0E0DPC5, A0A0E0DRT4, A0A0E0DU74, A0A0E0DX08, A0A0E0DXU4, A0A0E0DZQ8, A0A0E0E1S7, A0A0E0EKJ9, A0A0E0ESW2, A0A0E0EUW4, A0A0E0EXG2, A0A0E0EXG3, A0A0E0EXG6, A0A0E0EY24, A0A0E0EZ33, A0A0E0EZX3, A0A0E0F0R5, A0A0E0F6P7, A0A0E0F7V3, A0A0E0FCC5, A0A0E0FDZ6, A0A0E0FEJ7, A0A0E0FEL6, A0A0E0FEL7 -> Sulfur amino acid metabolic process, and L-valine transaminase activity
A0A0E0BY23, A0A0E0C8C1, A0A0E0CCH4, A0A0E0CI47, A0A0E0CL35, A0A0E0CTJ6, A0A0E0CTQ2, A0A0E0CX92, A0A0E0CXJ0, A0A0E0D076, A0A0E0D1D7, A0A0E0D1D8, A0A0E0D446, A0A0E0D663, A0A0E0D753, A0A0E0D8P8, A0A0E0D9L3, A0A0E0DH02, A0A0E0DPC5, A0A0E0DRT4, A0A0E0DX08, A0A0E0DXU4, A0A0E0DZQ8, A0A0E0E1S7, A0A0E0EKJ9, A0A0E0ESW2, A0A0E0EUW4, A0A0E0EXG2, A0A0E0EXG3, A0A0E0EXG6, A0A0E0EY24, A0A0E0EZ33, A0A0E0EZX3, A0A0E0F0R5, A0A0E0F6P7, A0A0E0FDZ6, A0A0E0FEJ7, A0A0E0FEL6, A0A0E0FEL7 -> Methionine metabolic process, and L-valine transaminase activity
A0A0E0BY23, A0A0E0C8C1, A0A0E0CCH4, A0A0E0CI47, A0A0E0CL35, A0A0E0CTJ6, A0A0E0CX92, A0A0E0D1D7, A0A0E0D1D8, A0A0E0D446, A0A0E0D663, A0A0E0D753, A0A0E0D8P8, A0A0E0D9L3, A0A0E0DPC5, A0A0E0DRT4, A0A0E0DX08, A0A0E0DXU4, A0A0E0DZQ8, A0A0E0EKJ9, A0A0E0ESW2, A0A0E0EUW4, A0A0E0EXG2, A0A0E0EXG6, A0A0E0EY24, A0A0E0EZ33, A0A0E0EZX3, A0A0E0F6P7, A0A0E0FDZ6, A0A0E0FEJ7, A0A0E0FEL6, A0A0E0FEL7 -> Methionine metabolic process, and Cysteine synthase activity
A0A0E0BY23, A0A0E0C8C1, A0A0E0CCH4, A0A0E0CL35, A0A0E0CTJ6, A0A0E0CX92, A0A0E0D1D8, A0A0E0D446, A0A0E0D663, A0A0E0D753, A0A0E0D8P8, A0A0E0D9L3, A0A0E0DPC5, A0A0E0DRT4, A0A0E0DX08, A0A0E0DXU4, A0A0E0EKJ9, A0A0E0ESW2, A0A0E0EXG2, A0A0E0EXG6, A0A0E0EY24, A0A0E0EZ33, A0A0E0EZX3, A0A0E0F6P7, A0A0E0FDZ6, A0A0E0FEL6, A0A0E0FEL7 -> Methionine metabolic process, and S-adenosylmethionine synthetase
A0A0E0C8C1, A0A0E0CL35, A0A0E0CX92, A0A0E0D1D8, A0A0E0D446, A0A0E0D8P8, A0A0E0DRT4, A0A0E0DX08, A0A0E0DXU4, A0A0E0ESW2, A0A0E0EXG6, A0A0E0EZ33, A0A0E0EZX3, A0A0E0F6P7, A0A0E0FDZ6, A0A0E0FEL6 -> Methionine metabolic process, and S-adenosylmethionine synthetase
A0A0E0C8C1, A0A0E0CL35, A0A0E0D446, A0A0E0D8P8, A0A0E0DRT4, A0A0E0ESW2, A0A0E0EZ33, A0A0E0EZX3, A0A0E0F6P7, A0A0E0FEL6 -> S-methyltransferase activity, and S-adenosylmethionine synthetase
A0A0E0C8C1, A0A0E0D446, A0A0E0ESW2, A0A0E0EZ33, A0A0E0F6P7 -> Cys/Met metabolism PLP-dependent enzyme, and S-adenosylmethionine synthetase
